Amino acid metabolism > biosynthesis > shikimate family > phenylalanine and tyrosine > arogenate dehydrogenase (ADH)
Panicum hallii, MapMan bin assignment (PLAZA 5.0)

Identifier: 4.1.5.2.3
Parent bin: Amino acid metabolism > biosynthesis > shikimate family > phenylalanine and tyrosine

Genes assigned to this bin (3):
- Pahal.4G019501
- Pahal.4G019701
- Pahal.4G119400
